Organism: Homo sapiens
Evidence: text mining, prediction, high-throughput screens or automatic expansion of pathway diagrams; not curated as such by hand

Text-mined or predicted regulation:
Transcription factors without a cited paper, each regulates transcription of [this gene product]: CTCF, EGR1, ETS1, HNF4A, TFAP2C, ZNF263 [PAZAR, DoRothEA confidence D]; MBD2, THAP1 [ReMap, DoRothEA confidence D]

Target: ATG9B
Identifier: Q674R7
Protein name: Autophagy-related protein 9B